Fatty acid beta-oxidation in Chlamydomonas reinhardtii

Class: Lipid metabolism. Proteins placed by automatic annotation (unreviewed entries).

Member: enoyl-CoA hydratase (EC 4.2.1.17); 3-hydroxybutyryl-CoA epimerase (EC 5.1.2.3); Delta(3)-Delta(2)-enoyl-CoA isomerase (EC 5.3.3.8). Genes: CHLRE_16g695050v5 (A0A2K3CS97)
  a (3S)-3-hydroxyacyl-CoA = a (2E)-enoyl-CoA + H2O [RHEA:16105]
  a 4-saturated-(3S)-3-hydroxyacyl-CoA = a (3E)-enoyl-CoA + H2O [RHEA:20724]
  (3S)-3-hydroxybutanoyl-CoA = (3R)-3-hydroxybutanoyl-CoA [RHEA:21760]
  a (3E)-enoyl-CoA = a 4-saturated (2E)-enoyl-CoA [RHEA:45228]
  a (3Z)-enoyl-CoA = a 4-saturated (2E)-enoyl-CoA [RHEA:45900]
Other members. Genes: CHLRE_10g463150v5 (A0A2K3DC00)
